Organism: Glycine max
Source: MapMan bin assignment (MapMan store resource 533)

Genes assigned to this bin (7):
LOC100780675 LOC100807224 UGT78K2 LOC100795736 LOC100816155 glyma.15g058800 UGT78K1

MapMan bin: Secondary metabolism > phenolics > flavonoid biosynthesis > flavonol glycosides > flavonol-3-O-rhamnosyltransferase
Identifier: 9.2.2.7.2
Parent bin: Secondary metabolism > phenolics > flavonoid biosynthesis > flavonol glycosides
